Protein glycosylation in Rhinocladiella mackenziei CBS 650.93

Class: Protein modification. Proteins placed by automatic annotation (unreviewed entries).

Member: UDP-N-acetylglucosamine--dolichyl-phosphate N-acetylglucosaminephosphotransferase (EC 2.7.8.15). Genes: Z518_08108 (A0A0D2I8H4)
  a di-trans,poly-cis-dolichyl phosphate + UDP-N-acetyl-alpha-D-glucosamine = an N-acetyl-alpha-D-glucosaminyl-diphospho-di-trans,poly-cis-dolichol + UMP [RHEA:13289]
Member: dolichyldiphosphatase (EC 3.6.1.43). Genes: Z518_00343 (A0A0D2IT87)
  a di-trans,poly-cis-dolichyl diphosphate + H2O = a di-trans,poly-cis-dolichyl phosphate + phosphate + H(+) [RHEA:14385]
Member: dolichyl-phosphate-mannose--protein mannosyltransferase (EC 2.4.1.109). Genes: Z518_04443 (A0A0D2FWC4)
  a di-trans,poly-cis-dolichyl beta-D-mannosyl phosphate + L-seryl-[protein] = 3-O-(alpha-D-mannosyl)-L-seryl-[protein] + a di-trans,poly-cis-dolichyl phosphate + H(+) [RHEA:17377]
  a di-trans,poly-cis-dolichyl beta-D-mannosyl phosphate + L-threonyl-[protein] = 3-O-(alpha-D-mannosyl)-L-threonyl-[protein] + a di-trans,poly-cis-dolichyl phosphate + H(+) [RHEA:53396]
Member: dolichyl-phosphate beta-D-mannosyltransferase (EC 2.4.1.83). Genes: Z518_11337 (A0A0D2IRG2)
  a di-trans,poly-cis-dolichyl phosphate + GDP-alpha-D-mannose = a di-trans,poly-cis-dolichyl beta-D-mannosyl phosphate + GDP [RHEA:21184]
Member: dolichyl-diphosphooligosaccharide--protein glycotransferase (EC 2.4.99.18). Genes: Z518_09302 (A0A0D2IEA9)
  a di-trans,poly-cis-dolichyl diphosphooligosaccharide + L-asparaginyl-[protein] = N(4)-(oligosaccharide-(1->4)-N-acetyl-beta-D-glucosaminyl-(1->4)-N-acetyl-beta-D-glucosaminyl)-L-asparaginyl-[protein] + a di-trans,poly-cis-dolichyl diphosphate + H(+) [RHEA:22980]
Member: GDP-Man:Man2GlcNAc2-PP-dolichol alpha-1,6-mannosyltransferase (EC 2.4.1.257); GDP-Man:Man1GlcNAc2-PP-dolichol alpha-1,3-mannosyltransferase (EC 2.4.1.132). Genes: Z518_10969 (A0A0D2FD93)
  an alpha-D-Man-(1->3)-beta-D-Man-(1->4)-beta-D-GlcNAc-(1->4)-alpha-D-GlcNAc-diphospho-di-trans,poly-cis-dolichol + GDP-alpha-D-mannose = an alpha-D-Man-(1->3)-[alpha-D-Man-(1->6)]-beta-D-Man-(1->4)-beta-D-GlcNAc-(1->4)-alpha-D-GlcNAc-diphospho-di-trans,poly-cis-dolichol + GDP + H(+) [RHEA:29519]
  a beta-D-Man-(1->4)-beta-D-GlcNAc-(1->4)-alpha-D-GlcNAc-diphospho-di-trans,poly-cis-dolichol + GDP-alpha-D-mannose = an alpha-D-Man-(1->3)-beta-D-Man-(1->4)-beta-D-GlcNAc-(1->4)-alpha-D-GlcNAc-diphospho-di-trans,poly-cis-dolichol + GDP + H(+) [RHEA:29515]
Member: GDP-Man:Man3GlcNAc2-PP-dolichol alpha-1,2-mannosyltransferase (EC 2.4.1.131). Genes: Z518_05950 (A0A0D2H3W0)
  an alpha-D-Man-(1->3)-[alpha-D-Man-(1->6)]-beta-D-Man-(1->4)-beta-D-GlcNAc-(1->4)-alpha-D-GlcNAc-diphospho-di-trans,poly-cis-dolichol + 2 GDP-alpha-D-mannose = an alpha-D-Man-(1->2)-alpha-D-Man-(1->2)-alpha-D-Man-(1->3)-[alpha-D-Man-(1->6)]-beta-D-Man-(1->4)-beta-D-GlcNAc-(1->4)-alpha-D-GlcNAc-diphospho-di-trans,poly-cis-dolichol + 2 GDP + 2 H(+) [RHEA:29523]
Member: dolichyl-P-Man:Man5GlcNAc2-PP-dolichol alpha-1,3-mannosyltransferase (EC 2.4.1.258). Genes: Z518_10997 (A0A0D2ITM7)
  an alpha-D-Man-(1->2)-alpha-D-Man-(1->2)-alpha-D-Man-(1->3)-[alpha-D-Man-(1->6)]-beta-D-Man-(1->4)-beta-D-GlcNAc-(1->4)-alpha-D-GlcNAc-diphospho-di-trans,poly-cis-dolichol + a di-trans,poly-cis-dolichyl beta-D-mannosyl phosphate = an alpha-D-Man-(1->2)-alpha-D-Man-(1->2)-alpha-D-Man-(1->3)-[alpha-D-Man-(1->3)-alpha-D-Man-(1->6)]-beta-D-Man-(1->4)-beta-D-GlcNAc-(1->4)-alpha-D-GlcNAc-diphospho-di-trans,poly-cis-dolichol + a di-trans,poly-cis-dolichyl phosphate + H(+) [RHEA:29527]
Member: dolichyl-P-Man:Man7GlcNAc2-PP-dolichol alpha-1,6-mannosyltransferase (EC 2.4.1.260). Genes: Z518_09454 (A0A0D2GTR7)
  an alpha-D-Man-(1->2)-alpha-D-Man-(1->2)-alpha-D-Man-(1->3)-[alpha-D-Man-(1->2)-alpha-D-Man-(1->3)-alpha-D-Man-(1->6)]-beta-D-Man-(1->4)-beta-D-GlcNAc-(1->4)-alpha-D-GlcNAc-diphospho-di-trans,poly-cis-dolichol + a di-trans,poly-cis-dolichyl beta-D-mannosyl phosphate = an alpha-D-Man-(1->2)-alpha-D-Man-(1->2)-alpha-D-Man-(1->3)-[alpha-D-Man-(1->2)-alpha-D-Man-(1->3)-[alpha-D-Man-(1->6)]-alpha-D-Man-(1->6)]-beta-D-Man-(1->4)-beta-D-GlcNAc-(1->4)-alpha-D-GlcNAc-diphospho-di-trans,poly-cis-dolichol + a di-trans,poly-cis-dolichyl phosphate + H(+) [RHEA:29535]
Member: dolichyl-P-Glc:Glc2Man9GlcNAc2-PP-dolichol alpha-1,2-glucosyltransferase (EC 2.4.1.256). Genes: Z518_08302 (A0A0D2IGE9)
  an alpha-D-Glc-(1->3)-alpha-D-Glc-(1->3)-alpha-D-Man-(1->2)-alpha-D-Man-(1->2)-alpha-D-Man-(1->3)-[alpha-D-Man-(1->2)-alpha-D-Man-(1->3)-[alpha-D-Man-(1->2)-alpha-D-Man-(1->6)]-alpha-D-Man-(1->6)]-beta-D-Man-(1->4)-beta-D-GlcNAc-(1->4)-alpha-D-GlcNAc-diphospho-di-trans,poly-cis-dolichol + a di-trans,poly-cis-dolichyl beta-D-glucosyl phosphate = a alpha-D-Glc-(1->2)-alpha-D-Glc-(1->3)-alpha-D-Glc-(1->3)-alpha-D-Man-(1->2)-alpha-D-Man-(1->2)-alpha-D-Man-(1->3)-[alpha-D-Man-(1->2)-alpha-D-Man-(1->3)-[alpha-D-Man-(1->2)-alpha-D-Man-(1->6)]-alpha-D-Man-(1->6)]-beta-D-Man-(1->4)-beta-D-GlcNAc-(1->4)-alpha-D-GlcNAc-diphospho-di-trans,poly-cis-dolichol + a di-trans,poly-cis-dolichyl phosphate + H(+) [RHEA:29543]
Member: dolichyl-P-Glc:Glc1Man9GlcNAc2-PP-dolichol alpha-1,3-glucosyltransferase (EC 2.4.1.265). Genes: Z518_07324 (A0A0D2IKM2)
  an alpha-D-Glc-(1->3)-alpha-D-Man-(1->2)-alpha-D-Man-(1->2)-alpha-D-Man-(1->3)-[alpha-D-Man-(1->2)-alpha-D-Man-(1->3)-[alpha-D-Man-(1->2)-alpha-D-Man-(1->6)]-alpha-D-Man-(1->6)]-beta-D-Man-(1->4)-beta-D-GlcNAc-(1->4)-alpha-D-GlcNAc-diphospho-di-trans,poly-cis-dolichol + a di-trans,poly-cis-dolichyl beta-D-glucosyl phosphate = an alpha-D-Glc-(1->3)-alpha-D-Glc-(1->3)-alpha-D-Man-(1->2)-alpha-D-Man-(1->2)-alpha-D-Man-(1->3)-[alpha-D-Man-(1->2)-alpha-D-Man-(1->3)-[alpha-D-Man-(1->2)-alpha-D-Man-(1->6)]-alpha-D-Man-(1->6)]-beta-D-Man-(1->4)-beta-D-GlcNAc-(1->4)-alpha-D-GlcNAc-diphospho-di-trans,poly-cis-dolichol + a di-trans,poly-cis-dolichyl phosphate + H(+) [RHEA:31307]
Member: ditrans,polycis-polyprenyl diphosphate synthase [(2E,6E)-farnesyl diphosphate specific] (EC 2.5.1.87). Genes: Z518_09401 (A0A0D2IYI9)
  n isopentenyl diphosphate + (2E,6E)-farnesyl diphosphate = a di-trans,poly-cis-polyprenyl diphosphate + n diphosphate [RHEA:53008]
Member: dolichyl-phosphate-mannose--protein mannosyltransferase (EC 2.4.1.109). Genes: Z518_09261 (A0A0D2IYA7), Z518_00866 (A0A0D2JJY3)
  a di-trans,poly-cis-dolichyl beta-D-mannosyl phosphate + L-threonyl-[protein] = 3-O-(alpha-D-mannosyl)-L-threonyl-[protein] + a di-trans,poly-cis-dolichyl phosphate + H(+) [RHEA:53396]
  a di-trans,poly-cis-dolichyl beta-D-mannosyl phosphate + L-seryl-[protein] = 3-O-(alpha-D-mannosyl)-L-seryl-[protein] + a di-trans,poly-cis-dolichyl phosphate + H(+) [RHEA:17377]
Member: mannosyl-oligosaccharide 1,2-alpha-mannosidase (EC 3.2.1.113). Genes: Z518_10511 (A0A0D2FE76)
  N(4)-(alpha-D-Man-(1->2)-alpha-D-Man-(1->2)-alpha-D-Man-(1->3)-[alpha-D-Man-(1->3)-[alpha-D-Man-(1->2)-alpha-D-Man-(1->6)]-alpha-D-Man-(1->6)]-beta-D-Man-(1->4)-beta-D-GlcNAc-(1->4)-beta-D-GlcNAc)-L-asparaginyl-[protein] (N-glucan mannose isomer 8A1,2,3B1,3) + 3 H2O = N(4)-(alpha-D-Man-(1->3)-[alpha-D-Man-(1->3)-[alpha-D-Man-(1->6)]-alpha-D-Man-(1->6)]-beta-D-Man-(1->4)-beta-D-GlcNAc-(1->4)-beta-D-GlcNAc)-L-asparaginyl-[protein] (N-glucan mannose isomer 5A1,2) + 3 beta-D-mannose [RHEA:56028]
  N(4)-(alpha-D-Man-(1->2)-alpha-D-Man-(1->2)-alpha-D-Man-(1->3)-[alpha-D-Man-(1->2)-alpha-D-Man-(1->3)-[alpha-D-Man-(1->2)-alpha-D-Man-(1->6)]-alpha-D-Man-(1->6)]-beta-D-Man-(1->4)-beta-D-GlcNAc-(1->4)-beta-D-GlcNAc)-L-asparaginyl-[protein] (N-glucan mannose isomer 9A1,2,3B1,2,3) + 4 H2O = N(4)-(alpha-D-Man-(1->3)-[alpha-D-Man-(1->3)-[alpha-D-Man-(1->6)]-alpha-D-Man-(1->6)]-beta-D-Man-(1->4)-beta-D-GlcNAc-(1->4)-beta-D-GlcNAc)-L-asparaginyl-[protein] (N-glucan mannose isomer 5A1,2) + 4 beta-D-mannose [RHEA:56008]
Member: polyprenal reductase (EC 1.3.1.94). Genes: Z518_07978 (A0A0D2I876)
  a di-trans,poly-cis-dolichal + NADP(+) = a di-trans,poly-cis-polyprenal + NADPH + H(+) [RHEA:80727]
Other members. Genes: Z518_10844 (A0A0D2FCV5), Z518_06804 (A0A0D2FML1), Z518_03996 (A0A0D2FVB5), Z518_04938 (A0A0D2FXB5), Z518_09803 (A0A0D2GQZ4), Z518_09963 (A0A0D2GRF9), Z518_06920 (A0A0D2GYW4), Z518_10893 (A0A0D2I9N8), Z518_03641 (A0A0D2IIU4), Z518_01080 (A0A0D2IVE4), Z518_08960 (A0A0D2IXA5), Z518_09266 (A0A0D2IYA8), Z518_05313 (A0A0D2J5X1), Z518_03889 (A0A0D2J9W8)
